Carbohydrate-active enzymes of one genome, by CAZy family (locus or protein name [GenBank protein]).
Glycoside Hydrolases (GH) in 21 proteins; GlycosylTransferases (GT) in 45 proteins; Carbohydrate Esterases (CE) in 3 proteins; Carbohydrate-Binding Modules (CBM) in 8 proteins

GH1 (1): NYR84_08240 [WGE46084.1]
GH2 (1): NYR84_01565 [WGE46912.1]
GH3 (1): NYR84_05785 (NagZ) [WGE45624.1]
GH13 (1): NYR84_06785 (TreC) [WGE45811.1]
GH19 (3): NYR84_04680 [WGE47494.1]; NYR84_04620 [WGE47482.1]; NYR84_04650 [WGE47488.1]
GH20 (1): NYR84_05710 [WGE45610.1]
GH23 (3): NYR84_10080 (MltC) [WGE46421.1]; NYR84_03920 [WGE47351.1]; NYR84_10835 (MltF) [WGE46558.1]
GH32 (1): NYR84_07130 [WGE45878.1]
GH36 (1): NYR84_05600 [WGE45588.1]
GH43+CBM91 (1): NYR84_08110 [WGE46062.1]
GH77 (1): NYR84_00505 (MalQ) [WGE46714.1]
GH102 (1): NYR84_04590 (MltA) [WGE47478.1]
GH103 (1): NYR84_03645 [WGE47297.1]
GHnc (1): NYR84_08325 (MltG) [WGE46098.1]
GT2 (8): NYR84_10450 [WGE46491.1]; NYR84_08355 [WGE46104.1]; NYR84_01125 [WGE46832.1]; NYR84_01130 [WGE46833.1]; NYR84_06345 [WGE45728.1]; NYR84_02375 [WGE47063.1]; NYR84_07575 (PgaC) [WGE45957.1]; NYR84_10445 [WGE46490.1]
GT4 (2): NYR84_00135 [WGE46652.1]; NYR84_09965 [WGE46398.1]
GT5 (1): NYR84_02165 (GlgA) [WGE47025.1]
GT8 (4): NYR84_08140 [WGE46068.1]; NYR84_09065 [WGE46235.1]; NYR84_03930 [WGE47353.1]; NYR84_04825 [WGE47523.1]
GT9 (5): NYR84_05940 [WGE45654.1]; NYR84_01800 [WGE46957.1]; NYR84_10265 (RfaC) [WGE46454.1]; NYR84_02385 [WGE47065.1]; NYR84_10260 (WaaF) [WGE46453.1]
GT19 (1): NYR84_00035 (LpxB) [WGE46633.1]
GT25 (3): NYR84_01115 [WGE46830.1]; NYR84_06585 [WGE45775.1]; NYR84_01795 [WGE46956.1]
GT26 (1): NYR84_09770 (RffM) [WGE46370.1]
GT28 (1): NYR84_07000 (MurG) [WGE45853.1]
GT30 (1): NYR84_05890 (WaaA) [WGE45645.1]
GT32 (1): NYR84_07875 [WGE46015.1]
GT35 (2): NYR84_00545 (GlgP) [WGE46722.1]; NYR84_02170 [WGE47026.1]
GT41 (1): NYR84_09015 [WGE46225.1]
GT51 (3): NYR84_02980 (MtgA) [WGE47174.1]; NYR84_06015 [WGE45668.1]; NYR84_08285 (MrcB) [WGE46093.1]
GT52 (1): NYR84_01110 [WGE46829.1]
GT56 (1): NYR84_09760 [WGE46368.1]
GT80 (1): NYR84_08705 [WGE46169.1]
GT107+GT107 (1): NYR84_09005 [WGE46223.1]
GT111 (1): NYR84_10435 [WGE46488.1]
GT119 (2): NYR84_09265 (RodA) [WGE46271.1]; NYR84_07005 (FtsW) [WGE45854.1]
GT120 (1): NYR84_09765 (WzyE) [WGE46369.1]
GT121 (1): NYR84_05885 [WGE45644.1]
GT122 (1): NYR84_00140 [WGE46653.1]
GT129 (1): NYR84_01120 [WGE46831.1]
CE4+GH153 (1): NYR84_07580 (PgaB) [WGE45958.1]
CE9 (1): NYR84_09705 (NagA) [WGE46357.1]
CE11 (1): NYR84_06970 (LpxC) [WGE45847.1]
CBM13 (1): NYR84_07460 [WGE45934.1]
CBM48+GH13 (2): NYR84_02150 (GlgB) [WGE47022.1]; NYR84_02155 (GlgX) [WGE47023.1]
CBM50 (4): NYR84_10395 (LysM) [WGE46480.1]; NYR84_05915 [WGE45649.1]; NYR84_07540 [WGE45950.1]; NYR84_07530 [WGE45948.1]

The entry described above is Actinobacillus equuli subsp. haemolyticus 3826.